Starch and sucrose metabolism - Bifidobacterium crudilactis UW_FK_BIF1_1
KEGG pathway bcru00500
Organism: Bifidobacterium crudilactis UW_FK_BIF1_1
The steps and any description are KEGG's general ones. This genome's genes are matched to them by orthology.
Only part of this genome's gene assignments is listed here.
Class: Metabolism > Carbohydrate metabolism

Reactions
- Starch => D-Glucose 1-phosphate. Starch + Orthophosphate <=> Amylose + D-Glucose 1-phosphate (R02111, EC 2.4.1.1). Catalysed by 4-alpha-glucanotransferase: malQ (ACFWT0_10115).
- D-Glucose 1-phosphate <=> D-Glucose 6-phosphate (R08639, EC 5.4.2.2). Catalysed by phosphoglucomutase: pgm (ACFWT0_10415).
- Maltose => D-Glucose + Amylose. Amylose + n D-Glucose <=> n Maltose (R05196, EC 2.4.1.25). Catalysed by 4-alpha-glucanotransferase: malQ.
